# Predicted complex FUBP1-KAT6B-KHSRP
Organism: Homo sapiens
Complex Portal accession: CPX-24983

Components:
KAT6B (Histone acetyltransferase KAT6B, UniProt Q8WYB5)
KHSRP (Far upstream element-binding protein 2, UniProt Q92945)
FUBP1 (Far upstream element-binding protein 1, UniProt Q96AE4)

hu.MAP: huMAP3_08918.1
Evidence: machine learning method evidence used in automatic assertion (ECO:0008004)